Pathway: Glyoxylate and dicarboxylate metabolism - Simiaoa sunii
KEGG pathway ssun00630
Organism: Simiaoa sunii (Prokaryotes > Bacteria > Clostridia > Simiaoa)
Derived from the reference map by orthology, which does not show that the pathway is active here.
Class: Metabolism > Carbohydrate metabolism

Reactions:
Acetyl-CoA => Acetoacetyl-CoA. 2 Acetyl-CoA <=> CoA + Acetoacetyl-CoA (R00238, EC 2.3.1.9). Catalysed by acetyl-CoA C-acetyltransferase: H9Q77_11630.
2-Phosphoglycolate => Glycolate. 2-Phosphoglycolate + H2O <=> Glycolate + Orthophosphate (R01334, EC 3.1.3.18). Catalysed by phosphoglycolate phosphatase: H9Q77_05710.
Glycine => L-Serine. 5,10-Methylenetetrahydrofolate + Glycine + H2O <=> Tetrahydrofolate + L-Serine (R00945, EC 2.1.2.1). Catalysed by glycine hydroxymethyltransferase: H9Q77_10440.
Acetyl-CoA + Oxaloacetate <=> Citrate. Citrate + CoA <=> Acetyl-CoA + H2O + Oxaloacetate (R00351, EC 2.3.3.1). Catalysed by citrate synthase: H9Q77_05490.
Citrate <=> cis-Aconitate. Citrate <=> cis-Aconitate + H2O (R01325, EC 4.2.1.3). Catalysed by aconitate hydratase: H9Q77_02020.
cis-Aconitate <=> Isocitrate. Isocitrate <=> cis-Aconitate + H2O (R01900, EC 4.2.1.3). Catalysed by aconitate hydratase: H9Q77_02020.
Oxalate => Formate. Oxalate <=> Formate + CO2 (R00522, EC 4.1.1.2). Catalysed by oxalate decarboxylase: H9Q77_14550.
L-Glutamate => L-Glutamine. ATP + L-Glutamate + Ammonia <=> ADP + Orthophosphate + L-Glutamine (R00253, EC 6.3.1.2). Catalysed by glutamine synthetase: H9Q77_01410, H9Q77_01415, glnA (H9Q77_03485).
4-Hydroxy-2-oxoglutarate <=> Pyruvate + Glyoxylate (R00470, EC 4.1.3.42). Catalysed by 2-dehydro-3-deoxyphosphogluconate aldolase / (4S)-4-hydroxy-2-oxoglutarate aldolase: H9Q77_15485.
Ethylene glycol <=> Glycolaldehyde. Ethylene glycol + NAD+ <=> Glycolaldehyde + NADH + H+ (R01781, EC 1.1.1.77). Catalysed by lactaldehyde reductase: fucO (H9Q77_05805).
